Aminoacyl-tRNA biosynthesis in Listeria ivanovii (strain ATCC BAA-678 / PAM 55)
Subsystem of Path2Models BMID000000140283, a genome-scale metabolic model of Listeria ivanovii (strain ATCC BAA-678 / PAM 55). It holds 24 reactions and 25 genes.
The model assigns no subsystems; reactions are grouped by the KEGG pathway of their KEGG reaction, so a group may be only a fragment of its pathway. Arrows are two-way because the pipeline did not curate directions.

reaction | equation | compartment | EC | gene rule | PMID
10-Formyltetrahydrofolate:L-methionyl-tRNA N-formyltransferase | (6S)-5,6,7,8-tetrahydrofolate + N-formylmethionyl-tRNA(fMet) ⇌ 10-formyltetrahydrofolate(2-) + Met-tRNA(Met) | intracellular | 2.1.2.9 | LIV_1799 | -
L-Methionine:tRNAMet ligase (AMP-forming) | H(+) + diphosphate(3-) + AMP + Met-tRNA(Met) ⇌ ATP + L-methionine zwitterion + tRNA(Met) | intracellular | 6.1.1.10 | LIV_0147 | -
L-Cysteine:tRNA(Cys) ligase (AMP-forming) | H(+) + ATP + L-cysteine zwitterion + tRNA(Cys) ⇌ diphosphate(3-) + AMP + L-cysteinyl-tRNA(Cys) | intracellular | 6.1.1.16 | LIV_0216 | -
L-Isoleucine:tRNA(Ile) ligase (AMP-forming) | H(+) + diphosphate(3-) + AMP + L-isoleucyl-tRNA(Ile) ⇌ L-isoleucine zwitterion + ATP + tRNA(Ile) | intracellular | 6.1.1.5 | LIV_2000 | -
L-Asparagine:tRNA(Asn) ligase (AMP-forming) | H(+) + diphosphate(3-) + AMP + Asn-tRNA(Asn) ⇌ L-asparagine zwitterion + ATP + tRNA(Asn) | intracellular | 6.1.1.22 | LIV_1876 | -
L-Histidine:tRNA(His) ligase (AMP-forming) | H(+) + diphosphate(3-) + AMP + L-histidyl-tRNA(His) ⇌ L-histidine zwitterion + ATP + tRNA(His) | intracellular | 6.1.1.21 | LIV_1476 | -
L-Phenylalanine:tRNA(Ala) ligase (AMP-forming) | H(+) + diphosphate(3-) + AMP + L-phenylalanyl-tRNA(Phe) ⇌ ATP + tRNA(Phe) + L-phenylalanine | intracellular | 6.1.1.20 | LIV_1158 or LIV_1159 | -
L-Arginine:tRNA(Arg) ligase (AMP-forming) | 2 H(+) + diphosphate(3-) + AMP + Arg-tRNA(Arg) ⇌ ATP + L-argininium(1+) + tRNA(Arg) | intracellular | 6.1.1.19 | LIV_2474 | -
glycine:tRNA(Gly) ligase (AMP-forming) | H(+) + diphosphate(3-) + AMP + glycyl-tRNA(Gly) ⇌ glycine + ATP + tRNA(Gly) | intracellular | 6.1.1.14 | LIV_1415 or LIV_1416 | -
L-Aspartate:tRNA(Asp) ligase (AMP-forming) | ATP + L-aspartate(1-) + tRNA(Asp) ⇌ diphosphate(3-) + AMP + L-aspartyl-tRNA(Asn) | intracellular | 6.1.1.12, 6.1.1.23 | LIV_1475 | -
Asp-tRNA(Asn):L-glutamine amido-ligase (ADP-forming) | H2O + ATP + L-glutamine zwitterion + L-aspartyl-tRNA(Asn) ⇌ 2 H(+) + ADP + L-glutamate + Asn-tRNA(Asn) + phosphate | intracellular | 6.3.5.6 | LIV_1731 or LIV_1732 or LIV_1733 | -
Glu-tRNA(Gln):L-glutamine amido-ligase(ADP-forming) | H2O + ATP + L-glutamine zwitterion + L-glutamyl-tRNA(Glu) ⇌ 2 H(+) + ADP + L-glutamate + Gln-tRNA(Gln) + phosphate | intracellular | 6.3.5.7 | LIV_1731 or LIV_1732 or LIV_1733 | -
L-Glutamate:tRNA(Gln) ligase (AMP-forming) | H(+) + ATP + tRNA(Gln) + L-glutamate ⇌ diphosphate(3-) + AMP + L-glutamyl-tRNA(Glu) | intracellular | 6.1.1.24 | LIV_0206 | -
L-glutamate:tRNA(Glu) ligase (AMP-forming) | ATP + L-glutamate + tRNA(Glu) ⇌ diphosphate(3-) + AMP + L-glutamyl-tRNA(Glu) | intracellular | 6.1.1.17, 6.1.1.24 | LIV_0206 | -
L-Serine:tRNA(Ser) ligase (AMP-forming) | H(+) + diphosphate(3-) + AMP + L-seryl-tRNA(Ser) ⇌ ATP + L-serine + tRNA(Ser) | intracellular | 6.1.1.11 | LIV_2700 | -
L-serine:tRNASec ligase (AMP-forming) | H(+) + ATP + L-serine + tRNA(Sec) ⇌ diphosphate(3-) + AMP + L-seryl-tRNA(Sec) | intracellular | 6.1.1.11 | LIV_2700 | -
L-Valine:tRNAVal ligase (AMP-forming) | H(+) + diphosphate(3-) + AMP + L-valyl-tRNA(Val) ⇌ L-valine zwitterion + ATP + tRNA(Val) | intracellular | 6.1.1.9 | LIV_1508 | -
L-Alanine:tRNA(Ala) ligase (AMP-forming) | H(+) + diphosphate(3-) + AMP + Ala-tRNA(Ala) ⇌ ATP + L-alanine zwitterion + tRNA(Ala) | intracellular | 6.1.1.7 | LIV_1460 | -
L-Lysine:tRNALys ligase (AMP-forming) | H(+) + ATP + L-lysinium(1+) + MNXM95609 ⇌ diphosphate(3-) + AMP + L-lysyl-tRNA(Lys) | intracellular | 6.1.1.6 | LIV_0198 | -
L-Leucine:tRNA(Leu) ligase (AMP-forming) | H(+) + diphosphate(3-) + AMP + Leu-tRNA(Leu) ⇌ L-leucine zwitterion + ATP + tRNA(Leu) | intracellular | 6.1.1.4 | LIV_1636 | -
L-Threonine:tRNA(Thr) ligase (AMP-forming) | H(+) + diphosphate(3-) + AMP + L-threonyl-tRNA(Thr) ⇌ L-threonine zwitterion + ATP + tRNA(Thr) | intracellular | 6.1.1.3 | LIV_1515 | -
L-Tryptophan -tRNA(Trp) ligase (AMP-forming) | H(+) + diphosphate(3-) + AMP + L-tryptophyl-tRNA(Trp) ⇌ ATP + tRNA(Trp) + L-tryptophan zwitterion | intracellular | 6.1.1.2 | LIV_2185 | -
L-Tyrosine:tRNA(Tyr) ligase (AMP-forming) | H(+) + diphosphate(3-) + AMP + L-tyrosyl-tRNA(Tyr) ⇌ ATP + L-tyrosine zwitterion + tRNA(Tyr) | intracellular | 6.1.1.1 | LIV_1555 | -
L-proline:tRNA(Pro) ligase (AMP-forming) | H(+) + diphosphate(3-) + AMP + L-prolyl-tRNA(Pro) ⇌ L-proline + ATP + tRNA(Pro) | intracellular | 6.1.1.15 | LIV_1270 | -